A KEGG organism pathway
Organism: Halorussus limi (Prokaryotes > Archaea > Methanobacteriota > Halorussus)
Genes are placed on KEGG's reference pathway by orthology. The organism may not use every step.

## Reactions
D-Glutamine => D-Glutamate. D-Glutamine + H2O <=> D-Glutamate + Ammonia (R01579, EC 3.5.1.2). Catalysed by phosphoribosylformylglycinamidine synthase subunit PurQ / glutaminase: purQ (M0R89_03540).
D-Glutamate => N-Acetyl-D-glutamate. D-Glutamate + Acetyl-CoA <=> N-Acetyl-D-glutamate + CoA (R13096, EC 2.3.1.-). Catalysed by D-glutamate N-acetyltransferase: M0R89_01770, M0R89_08190, M0R89_08650.
N-Acetyl-D-glutamate <=> N-Acetyl-L-glutamate (R13097, EC 5.1.1.25). Catalysed by L-Ala-D/L-Glu epimerase / N-acetyl-D-glutamate racemase: M0R89_01765.
LL-2,6-Diaminoheptanedioate <=> meso-2,6-Diaminoheptanedioate (R02735, EC 5.1.1.7). Catalysed by diaminopimelate epimerase: dapF (M0R89_11980).
meso-2,6-Diaminoheptanedioate => L-Lysine. meso-2,6-Diaminoheptanedioate <=> L-Lysine + CO2 (R00451, EC 4.1.1.20). Catalysed by diaminopimelate decarboxylase: lysA (M0R89_08245), lysA (M0R89_11985).

Name of this pathway: D-Amino acid metabolism - Halorussus limi
KEGG pathway halx00470
Class: Metabolism > Metabolism of other amino acids
